A KEGG organism pathway
Organism: Acinonyx jubatus (cheetah) (Eukaryotes > Animals > Mammals > Carnivora)
Projected from a reference pathway through KEGG orthologs, so not all of it need apply to this organism.

[Interactions and regulation (reference wiring, genes placed by orthology)]
* CASP3 activates XKR9/XKR6.
* CASP3 inhibits ATP8A1 group (ATP8A1, ATP11B, ATP11C, ATP11A, 106985516 [DRS2], 106988928 [DRS2]).
* XKR9/XKR6 binds BSG.
* XKR9/XKR6 changes state to Phosphatidylserine.
* Phosphatidylserine binds MFGE8, GAS6, PROS1, ADGRB1, TIMD4/HAVCR1/HAVCR2, AGER and STAB1/STAB2.
* MFGE8 binds ITGAV.
* ITGAV binds ITGB3/ITGB5.
* ITGB3/ITGB5 binds PTK2.
* PTK2 phosphorylates BCAR1.
* BCAR1 binds CRK/CRKL.
* CRK/CRKL activates DOCK1 by binding.
* DOCK1 activates RAC1.
* RAC1 activates ABCA1.
* GAS6 binds MERTK, AXL and TYRO3.
* MERTK indirectly activates MAPK3/MAPK1.
* MAPK3/MAPK1 indirectly induces expression of PTGS2 and ATP2A1/ATP2A2/ATP2A3.
* PTGS2 indirectly activates Prostaglandin E2.
* Prostaglandin E2 activates PTGER2/PTGER4.
* PTGER2/PTGER4 indirectly activates CREB1.
* CREB1 induces expression of TGFB1.
* ATP2A1/ATP2A2/ATP2A3 indirectly inhibits CAMK2B group (CAMK2B, CAMK2G, CAMK2D, CAMK2A).
* CAMK2B group phosphorylates MAPK14 group (MAPK14, MAPK13, MAPK12, MAPK11).
* MAPK14 group phosphorylates MAPKAPK2.
* MAPKAPK2 changes state to ALOX5 (phosphorylation).
* AXL binds ELMO1.
* ELMO1 binds DOCK1.
* TYRO3 binds ELMO1.
* PROS1 binds MERTK and TYRO3.
* ADGRB1 binds ELMO1.
* TIMD4/HAVCR1/HAVCR2 activates RAC1.
* AGER binds RAC1.
* STAB1/STAB2 binds GULP1.
* GULP1 activates RAC1.
* ATP8A1 group binds CDC50A.
* ATP8A1 group changes state to Phosphatidylserine.
* ATP binds P2RY2/P2RY6/P2RY12.
* UTP binds P2RY2/P2RY6/P2RY12.
* Sphingosine 1-phosphate binds S1PR1.
* S1PR1 activates NFATC2 group (NFATC2, NFATC1, NFATC3, NFATC4).
* NFATC2 group induces expression of HIF1A/ARNT.
* HIF1A/ARNT induces expression of EPO.
* EPO binds EPOR.
* EPOR activates JAK2.
* JAK2 phosphorylates MAPK3/MAPK1.
* MAPK3/MAPK1 activates CEBPB.
* CEBPB induces expression of PPARG.
* PPARG binds RXRA.
* PPARG induces expression of MERTK, GAS6, MFGE8 and CD36.
* CX3CL1 binds CX3CR1.
* CX3CR1 indirectly induces expression of MERTK.
* THBS1 binds CD36.
* CD36 indirectly activates MAP2K1/MAP2K2.
* MAP2K1/MAP2K2 phosphorylates MAPK3/MAPK1.
* ANO6 group (ANO6, ANO3, ANO4, ANO5, ANO7, ANO9) changes state to Phosphatidylserine.
* CALR binds LRP1 and C1QA/C1QB/C1QC.
* C1QA/C1QB/C1QC binds LRP1 and SCARF1.
* LRP1 binds GULP1.
* SCARF1 binds GULP1.
* CD47 binds SIRPA group (SIRPA, 106985962 [SIRPA_B1_G], 106986020 [SIRPA_B1_G], 106989612 [SIRPA_B1_G], 106989613 [SIRPA_B1_G]).
* SIRPA group activates PTPN6, PTPN11/106988776 [PTPN11], 106972985 [SIGLEC10] and PECAM1.
* 106972985 [SIGLEC10] activates PTPN6 and PTPN11/106988776 [PTPN11].
* PECAM1 activates PTPN6.
* PECAM1 binds PECAM1.
* ADAM17/ADAM10/ADAM9 inhibits MERTK.
* MEGF10/MEGF11 binds C1QA/C1QB/C1QC and GULP1.
* RAB5A/RAB5B/RAB5C binds TGFBRAP1 group (TGFBRAP1, VPS8, VPS11, VPS16, VPS18, VPS33A).
* S-Adenosyl-L-methionine activates DNMT3A.
* DNMT3A indirectly inhibits DUSP16 group (DUSP16, DUSP2, DUSP4, DUSP5, DUSP7, DUSP8).
* DUSP16 group inhibits MAPK3/MAPK1.
* NAD+ activates SIRT1.
* SIRT1 activates PBX1.
* PBX1 induces expression of IL10.
* SLC66A1 changes state to L-Arginine.
* VPS11 group (VPS11, VPS16, VPS18, VPS33A, VPS39, VPS41) binds RAB7A/RAB7B/106985293 [RAB7A].
* LIPA activates NR1H3/NR1H2 and PPARD/PPARG.
* NR1H3/NR1H2 induces expression of ABCA1 and TGFB1.
* PLA2G15 activates PPARD/PPARG.

[Genes]
* 106975763: cytochrome b-c1 complex subunit Rieske, mitochondrial [K00411; EC 7.1.1.8]
* ALOX5 (106989649): polyunsaturated fatty acid 5-lipoxygenase [K00461; EC 1.13.11.34]
* LIPA (106980973): lysosomal acid lipase/cholesteryl ester hydrolase [K01052; EC 3.1.1.13]
* ARG2 (106971538): arginase-2, mitochondrial isoform X1 [K01476; EC 3.5.3.1]
* ARG1 (106975321): arginase-1 [K01476; EC 3.5.3.1]
* 106982404: antizyme inhibitor 2-like [K01581; EC 4.1.1.17]
* ODC1 (106989246): ornithine decarboxylase [K01581; EC 4.1.1.17]
* CASP3 (106979326): caspase-3 isoform X3 [K02187; EC 3.4.22.56]
* PANX1 (106987064): pannexin 1 [K03443]
* PROS1 (106982709): protein S [K03908]
* C1QA (128312909): complement C1q subcomponent subunit A [K03986]
* C1QB (106977602): complement C1q subcomponent subunit B [K03987]
* C1QC (128312911): complement C1q subcomponent subunit C [K03988]
* CX3CR1 (106966656): CX3C chemokine receptor 1 isoform X2 [K04192]
* PTGER2 (106981938): prostaglandin E2 receptor EP2 subtype [K04259]
* PTGER4 (106970912): prostaglandin E2 receptor EP4 subtype [K04261]
* P2RY2 (106970933): P2Y purinoceptor 2 [K04269]
* P2RY6 (113593757): P2Y purinoceptor 6 isoform X2 [K04272]
* S1PR1 (106976423): sphingosine 1-phosphate receptor 1 [K04288]
* P2RY12 (106975200): P2Y purinoceptor 12 [K04298]
* MAP2K1 (106980282): dual specificity mitogen-activated protein kinase kinase 1 isoform X2 [K04368; EC 2.7.12.2]
* MAP2K2 (106975474): dual specificity mitogen-activated protein kinase kinase 2 [K04369; EC 2.7.12.2]
* MAPK3 (106969232): mitogen-activated protein kinase 3 isoform X2 [K04371; EC 2.7.11.24]
* MAPK1 (106990008): mitogen-activated protein kinase 1 [K04371; EC 2.7.11.24]
* RAC1 (106982604): ras-related C3 botulinum toxin substrate 1 isoform X2 [K04392]
* CASP7 (106974123): caspase-7 [K04397; EC 3.4.22.60]
* CRK (106983188): C-crk adapter molecule crk [K04438]
* CRKL (106989988): C-crk adapter molecule crk [K04438]
* MAPK14 (106972759): mitogen-activated protein kinase 14 isoform X1 [K04441; EC 2.7.11.24]
* MAPK13 (106972806): mitogen-activated protein kinase 13 isoform X1 [K04441; EC 2.7.11.24]
* MAPK12 (106987636): mitogen-activated protein kinase 12 isoform X1 [K04441; EC 2.7.11.24]
* MAPK11 (106987637): mitogen-activated protein kinase 11 isoform X1 [K04441; EC 2.7.11.24]
* MAPKAPK2 (106981771): MAP kinase-activated protein kinase 2 isoform X1 [K04443; EC 2.7.11.1]
* NFATC1 (106977679): nuclear factor of activated T-cells, cytoplasmic 1 [K04446]
* JAK2 (106968145): tyrosine-protein kinase JAK2 isoform X1 [K04447; EC 2.7.10.2]
* DUSP16 (106965645): dual specificity protein phosphatase 16 [K04459; EC 3.1.3.16, 3.1.3.48]
* DUSP2 (106976008): dual specificity protein phosphatase 2 [K04459; EC 3.1.3.16, 3.1.3.48]
* DUSP4 (106984660): dual specificity protein phosphatase 4 [K04459; EC 3.1.3.16, 3.1.3.48]
* DUSP5 (106984771): dual specificity protein phosphatase 5 [K04459; EC 3.1.3.16, 3.1.3.48]
* DUSP7 (106987008): dual specificity protein phosphatase 7 [K04459; EC 3.1.3.16, 3.1.3.48]
* DUSP8 (106987387): dual specificity protein phosphatase 8 isoform X1 [K04459; EC 3.1.3.16, 3.1.3.48]
* PPARD (106972816): peroxisome proliferator-activated receptor delta isoform X1 [K04504]
* CAMK2B (106968235): calcium/calmodulin-dependent protein kinase type II subunit beta isoform X1 [K04515; EC 2.7.11.17]
* CAMK2G (106970983): calcium/calmodulin-dependent protein kinase type II subunit gamma isoform X1 [K04515; EC 2.7.11.17]
* CAMK2D (106977318): calcium/calmodulin-dependent protein kinase type II subunit delta isoform X1 [K04515; EC 2.7.11.17]
* CAMK2A (106985400): calcium/calmodulin-dependent protein kinase type II subunit alpha isoform X1 [K04515; EC 2.7.11.17]
* LRP1 (106975831): prolow-density lipoprotein receptor-related protein 1 isoform X2 [K04550]
* ADGRB1 (113600537): adhesion G protein-coupled receptor B1 isoform X1 [K04596]
* SPHK1 (106987762): sphingosine kinase 1 [K04718; EC 2.7.1.91]
* SPHK2 (106988651): sphingosine kinase 2 isoform X1 [K04718; EC 2.7.1.91]
* EPOR (106983947): erythropoietin receptor isoform X2 [K05079]
* AXL (106987679): tyrosine-protein kinase receptor UFO isoform X1 [K05115; EC 2.7.10.1]
* TYRO3 (106968566): tyrosine-protein kinase receptor TYRO3 [K05116; EC 2.7.10.1]
* MERTK (106975999): tyrosine-protein kinase Mer isoform X1 [K05117; EC 2.7.10.1]
* EPO (106987441): erythropoietin [K05437]
* IL10 (106981772): interleukin-10 [K05443]
* GAS6 (106986697): growth arrest-specific 6 [K05464]
* CX3CL1 (106977038): C-X3-C motif chemokine 1 [K05508]
* ABCA1 (106979364): ATP-binding cassette, subfamily A (ABC1), member 1 [K05641]
* PTPN6 (106965341): tyrosine-protein phosphatase non-receptor type 6 isoform X1 [K05697; EC 3.1.3.48]
* PTK2 (106984404): focal adhesion kinase 1 isoform X6 [K05725; EC 2.7.10.2]
* BCAR1 (106989704): breast cancer anti-estrogen resistance 1 [K05726]
* ATP2A1 (106966172): LOW QUALITY PROTEIN: sarcoplasmic/endoplasmic reticulum calcium ATPase 1 [K05853; EC 7.2.2.10]
* ATP2A2 (106967538): sarcoplasmic/endoplasmic reticulum calcium ATPase 2 [K05853; EC 7.2.2.10]
* ATP2A3 (106987362): sarcoplasmic/endoplasmic reticulum calcium ATPase 3 isoform X1 [K05853; EC 7.2.2.10]
* CREB1 (106967098): cyclic AMP-responsive element-binding protein 1 isoform X3 [K05870]
* ADAM17 (106982950): disintegrin and metalloproteinase domain-containing protein 17 isoform X1 [K06059; EC 3.4.24.86]
* PLA2G15 (106971991): phospholipase A2 group XV isoform X1 [K06129; EC 3.1.1.5]
* CD36 (106982490): platelet glycoprotein 4 [K06259]
* CD47 (106972214): leukocyte surface antigen CD47 isoform X1 [K06266]
* PECAM1 (106978704): platelet endothelial cell adhesion molecule isoform X2 [K06471]
* ITGAV (106976526): integrin alpha-V [K06487]
* ITGB3 (106988847): integrin beta-3 [K06493]
* BSG (106978090): basigin [K06535]
* 106985962: signal-regulatory protein beta-1-like isoform X1 [K06551]
* SIRPA (106985987): tyrosine-protein phosphatase non-receptor type substrate 1 isoform X2 [K06551]
* 106986020: signal-regulatory protein beta-1-like [K06551]
* 106989612: signal-regulatory protein beta-1-like [K06551]
* 106989613: signal-regulatory protein beta-1-like isoform X1 [K06551]
* ITGB5 (106984073): integrin beta-5 [K06588]
* ADAM10 (106973789): disintegrin and metalloproteinase domain-containing protein 10 [K06704; EC 3.4.24.81]
* 106972985: sialic acid binding Ig-like lectin 10 [K06749]
* ADAM9 (106978371): disintegrin and metalloproteinase domain-containing protein 9 [K06834; EC 3.4.24.-]
* PTPN11 (106982085): tyrosine-protein phosphatase non-receptor type 11 isoform X1 [K07293; EC 3.1.3.48]
* 106988776: tyrosine-protein phosphatase non-receptor type 11-like isoform X1 [K07293; EC 3.1.3.48]
* SLC2A1 (106970163): solute carrier family 2, facilitated glucose transporter member 1 [K07299]
* RAB14 (106986618): ras-related protein Rab-14 [K07881]
* RAB5A (106981292): ras-related protein Rab-5A isoform X1 [K07887]
* RAB5B (106986901): ras-related protein Rab-5B [K07888]
* RAB5C (106972606): ras-related protein Rab-5C [K07889]
* RAB7A (106977704): ras-related protein Rab-7a [K07897; EC 3.6.5.2]
* 106985293: LOW QUALITY PROTEIN: ras-related protein Rab-7a-like [K07897; EC 3.6.5.2]
* RAB7B (106972921): ras-related protein Rab-7b isoform X1 [K07898]
* RAB17 (106988616): ras-related protein Rab-17 [K07909]
* CALR (106986051): calreticulin [K08057]
* SLC16A1 (106969613): monocarboxylate transporter 1 [K08179]
* 106969616: monocarboxylate transporter 1-like isoform X1 [K08179]
* HIF1A (106971299): hypoxia-inducible factor 1 alpha [K08268]
* GPR132 (106985951): probable G-protein coupled receptor 132 [K08426]
* RXRA (106988254): retinoic acid receptor RXR-alpha isoform X1 [K08524]
* PPARG (106977134): peroxisome proliferator-activated receptor gamma isoform X1 [K08530]
* NR1H2 (106983148): oxysterols receptor LXR-beta [K08535]
* NR1H3 (106978022): oxysterols receptor LXR-alpha isoform X1 [K08536]
* CPT1A (106971087): carnitine O-palmitoyltransferase 1, liver isoform [K08765; EC 2.3.1.21]
* ARNT (106979844): aryl hydrocarbon receptor nuclear translocator isoform X1 [K09097]
* PBX1 (106965568): pre-B-cell leukemia transcription factor 1 isoform X1 [K09355]
* CEBPB (113595777): CCAAT/enhancer binding protein (C/EBP), beta [K10048]
* CH25H (113596491): cholesterol 25-hydroxylase [K10223; EC 1.14.99.38]
* SIRT1 (106967135): NAD-dependent protein deacetylase sirtuin-1 isoform X4 [K11411; EC 2.3.1.286]
* PTGS2 (106967086): prostaglandin G/H synthase 2 [K11987; EC 1.14.99.1]
* ELMO1 (106968649): engulfment and cell motility protein 1 [K12366]
* SGK1 (106976864): serine/threonine-protein kinase Sgk1 isoform X2 [K13302; EC 2.7.11.1]
* TGFB1 (106987682): transforming growth factor beta-1 [K13375]
* DOCK1 (106987534): dedicator of cytokinesis protein 1 isoform X1 [K13708]
* 106985516: phospholipid-transporting ATPase IB-like isoform X1 [K14802; EC 7.6.2.1]
* ATP8A1 (106985937): phospholipid-transporting ATPase IA isoform X2 [K14802; EC 7.6.2.1]
* 106988928: phospholipid-transporting ATPase IB [K14802; EC 7.6.2.1]
* PLA2G6 (106981012): 85/88 kDa calcium-independent phospholipase A2 isoform X1 [K16343; EC 3.1.1.4]
* THBS1 (106979757): thrombospondin-1 [K16857]
* MFGE8 (106965863): lactadherin isoform X1 [K17253]
* NFATC2 (106980384): nuclear factor of activated T-cells, cytoplasmic 2 [K17332]
* NFATC3 (106971949): nuclear factor of activated T-cells, cytoplasmic 3 [K17333]
* NFATC4 (106987847): nuclear factor of activated T-cells, cytoplasmic 4 [K17334]
* DNMT3A (106967901): DNA (cytosine-5)-methyltransferase 3A [K17398; EC 2.1.1.37]
* STAB2 (106971909): stabilin-2 [K19013]
* STAB1 (106987003): stabilin-1 [K19020]
* ANO5 (106978421): anoctamin-5 [K19480]
* ANO3 (106970255): anoctamin-3 [K19498]
* ANO4 (106973757): anoctamin-4 [K19499]
* ANO6 (106969356): anoctamin-6 [K19500]
* ANO7 (106984591): anoctamin-7 [K19501]
* ANO9 (106987938): anoctamin-9 [K19503]
* CPT1B (106987645): carnitine O-palmitoyltransferase 1, muscle isoform isoform X2 [K19523; EC 2.3.1.21]
* CPT1C (106983111): carnitine O-palmitoyltransferase 1, brain isoform isoform X1 [K19524; EC 2.3.1.21]
* AGER (106983491): receptor for advanced glycosylation end products [K19722]
* TGFBRAP1 (106977957): transforming growth factor-beta receptor-associated protein 1 [K20177]
* VPS8 (106983791): vacuolar protein sorting-associated protein 8 homolog isoform X1 [K20178]
* VPS11 (106983903): vacuolar protein sorting-associated protein 11 homolog isoform X3 [K20179]
* VPS16 (106980140): vacuolar protein sorting-associated protein 16 homolog [K20180]
* VPS18 (106968528): vacuolar protein sorting-associated protein 18 homolog isoform X1 [K20181]
* VPS33A (106967559): vacuolar protein sorting-associated protein 33A isoform X1 [K20182]
* VPS39 (106968511): vam6/Vps39-like protein [K20183]
* VPS41 (106974410): vacuolar protein sorting-associated protein 41 homolog isoform X1 [K20184]
* HAVCR1 (106967630): hepatitis A virus cellular receptor 1 [K20413]
* HAVCR2 (106967683): hepatitis A virus cellular receptor 2 [K20414]
* GULP1 (106979737): PTB domain-containing engulfment adapter protein 1 isoform X4 [K23285]
* SLC66A1 (106983391): solute carrier family 66 (lysosomal lysine-arginine transporter), member 1 [K23678]
* MEGF10 (106970696): multiple epidermal growth factor-like domains protein 10 isoform X2 [K24068]
* MEGF11 (106980671): multiple epidermal growth factor-like domains protein 11 isoform X1 [K24068]
* SCARF1 (106983216): scavenger receptor class F member 1 isoform X1 [K24318]
* XKR6 (106975792): XK-related protein 6 [K26811]
* XKR9 (106968395): XK-related protein 9 [K26814]
* ATP11B (106967362): phospholipid-transporting ATPase IF isoform X1 [K26934; EC 7.6.2.1]
* ATP11C (106982568): phospholipid-transporting ATPase IG isoform X3 [K26934; EC 7.6.2.1]
* ATP11A (106986704): phospholipid-transporting ATPase IH isoform X1 [K26934; EC 7.6.2.1]
* CDC50A (106980209): LOW QUALITY PROTEIN: cell cycle control protein 50A [K26935]
* TIMD4 (106967631): T-cell immunoglobulin and mucin domain-containing protein 4 [K26936]

Name of this pathway: Efferocytosis - Acinonyx jubatus (cheetah)
KEGG pathway aju04148
Class: Cellular Processes > Transport and catabolism
